Organism: Natronosporangium hydrolyticum. Proteins placed by automatic annotation (unreviewed entries).

Sub-pathway: L-ectoine from L-aspartate 4-semialdehyde
Step 3 of 3: ectoine synthase (EC 4.2.1.108). Genes: JQS43_11185 (A0A895YMU2)
  (2S)-4-acetamido-2-aminobutanoate = L-ectoine + H2O [RHEA:17281]

Pathway: ectoine biosynthesis (amine and polyamine biosynthesis) in Natronosporangium hydrolyticum.
